Nitrotoluene degradation - Kutzneria albida
KEGG pathway kal00633
Organism: Kutzneria albida (Prokaryotes > Bacteria > Actinomycetota > Kutzneria)
Projected from a reference pathway through KEGG orthologs, so not all of it need apply to this organism.
Class: Metabolism > Xenobiotics biodegradation and metabolism

## Reactions
* Trinitrotoluene => 4-Hydroxylamino-2,6-dinitrotoluene. Trinitrotoluene + 2 NADPH + 2 H+ <=> 4-Hydroxylamino-2,6-dinitrotoluene + 2 NADP+ + H2O (R08014, EC 1.-.-.-). Catalysed by N-ethylmaleimide reductase: KALB_618.
* 2,4-Diamino-6-nitrotoluene <=> 2,4-Diamino-6-hydroxylaminotoluene (R08034, EC 1.12.99.6). Catalysed by hydrogenase large subunit: KALB_4193; hydrogenase small subunit: KALB_4192.
* Trinitrotoluene => 4-Hydroxylamino-2,6-dinitrotoluene. Trinitrotoluene + 2 NADH + 2 H+ <=> 4-Hydroxylamino-2,6-dinitrotoluene + 2 NAD+ + H2O (R08017, EC 1.-.-.-). Catalysed by N-ethylmaleimide reductase: KALB_618.
* Trinitrotoluene => 2-Hydroxylamino-4,6-dinitrotoluene. Trinitrotoluene + 2 NADH + 2 H+ <=> 2-Hydroxylamino-4,6-dinitrotoluene + 2 NAD+ + H2O (R08042, EC 1.-.-.-). Catalysed by N-ethylmaleimide reductase: KALB_618.
